# Lipid metabolism > sphingolipid biosynthesis > ceramide glucosyltransferase (GCS)

Organism: Setaria viridis
Source: MapMan bin assignment (PLAZA 5.0)

Genes assigned to this bin (1):
- LOC117857167 (uncharacterized LOC117857167)

Identifier: 5.4.12
Parent bin: Lipid metabolism > sphingolipid biosynthesis
